Alanine, aspartate and glutamate metabolism - Lachnoclostridium phytofermentans
KEGG pathway cpy00250
Organism: Lachnoclostridium phytofermentans (Prokaryotes > Bacteria > Clostridia > Lachnoclostridium)
The steps and any description are KEGG's general ones. This genome's genes are matched to them by orthology.
Class: Metabolism > Amino acid metabolism

## Reactions
  L-Glutamate <=> Ammonia + 2-Oxoglutarate. L-Glutamate + NADP+ + H2O <=> 2-Oxoglutarate + Ammonia + NADPH + H+ (R00248, EC 1.4.1.13, 1.4.1.4). Catalysed by glutamate dehydrogenase (NADP+): Cphy_0826; glutamate synthase (NADPH) small chain: Cphy_2934, Cphy_3412.
  L-Glutamine + 2-Oxoglutarate => L-Glutamate. 2 L-Glutamate + NADP+ <=> L-Glutamine + 2-Oxoglutarate + NADPH + H+ (R00114, EC 1.4.1.13). Catalysed by glutamate synthase (NADPH) small chain: Cphy_2934, Cphy_3412.
  L-Glutamate => L-Glutamine. ATP + L-Glutamate + Ammonia <=> ADP + Orthophosphate + L-Glutamine (R00253, EC 6.3.1.2). Catalysed by glutamine synthetase: Cphy_0628, Cphy_3374.
  L-Glutamine => Ammonia + L-Glutamate. L-Glutamine + H2O <=> L-Glutamate + Ammonia (R00256, EC 6.3.5.5). Catalysed by carbamoyl-phosphate synthase large subunit: Cphy_0541; carbamoyl-phosphate synthase small subunit: Cphy_0540.
  L-Glutamine => Carbamoyl phosphate. 2 ATP + L-Glutamine + HCO3- + H2O <=> 2 ADP + Orthophosphate + L-Glutamate + Carbamoyl phosphate (R00575, EC 6.3.5.5). Catalysed by carbamoyl-phosphate synthase large subunit: Cphy_0541; carbamoyl-phosphate synthase small subunit: Cphy_0540.
  L-Glutamine => D-Glucosamine 6-phosphate. L-Glutamine + D-Fructose 6-phosphate <=> L-Glutamate + D-Glucosamine 6-phosphate (R00768, EC 2.6.1.16). Catalysed by glutamine---fructose-6-phosphate transaminase (isomerizing): Cphy_3414.
  L-Glutamine => 5-Phosphoribosylamine. 5-Phosphoribosylamine + Diphosphate + L-Glutamate <=> L-Glutamine + 5-Phospho-alpha-D-ribose 1-diphosphate + H2O (R01072, EC 2.4.2.14). Catalysed by amidophosphoribosyltransferase: Cphy_0318, Cphy_3044.
  L-Aspartate <=> Oxaloacetate. L-Aspartate + 2-Oxoglutarate <=> Oxaloacetate + L-Glutamate (R00355, EC 2.6.1.1). Catalysed by aspartate aminotransferase: Cphy_3530.
  L-Aspartate => L-Asparagine. ATP + L-Aspartate + Ammonia <=> AMP + Diphosphate + L-Asparagine (R00483, EC 6.3.1.1). Catalysed by aspartate--ammonia ligase: Cphy_3449.
  L-Asparagine => L-Aspartate. L-Asparagine + H2O <=> L-Aspartate + Ammonia (R00485, EC 3.5.1.1). Catalysed by L-asparaginase: Cphy_3413.
  L-Aspartate <=> L-Asparagine. ATP + L-Aspartate + L-Glutamine + H2O <=> AMP + Diphosphate + L-Asparagine + L-Glutamate (R00578, EC 6.3.5.4). Catalysed by asparagine synthase (glutamine-hydrolysing): Cphy_2936.
  L-Aspartate => N6-(1,2-Dicarboxyethyl)-AMP. GTP + IMP + L-Aspartate <=> GDP + Orthophosphate + N6-(1,2-Dicarboxyethyl)-AMP (R01135, EC 6.3.4.4). Catalysed by adenylosuccinate synthase: Cphy_3037.
  N6-(1,2-Dicarboxyethyl)-AMP => Fumarate. N6-(1,2-Dicarboxyethyl)-AMP <=> Fumarate + AMP (R01083, EC 4.3.2.2). Catalysed by adenylosuccinate lyase: Cphy_3043.
  L-Aspartate => N-Carbamoyl-L-aspartate. Carbamoyl phosphate + L-Aspartate <=> Orthophosphate + N-Carbamoyl-L-aspartate (R01397, EC 2.1.3.2). Catalysed by aspartate carbamoyltransferase catalytic subunit: Cphy_2750; aspartate carbamoyltransferase regulatory subunit: Cphy_2751.
  L-Aspartate => N-(L-Arginino)succinate. ATP + L-Citrulline + L-Aspartate <=> AMP + Diphosphate + N-(L-Arginino)succinate (R01954, EC 6.3.4.5). Catalysed by argininosuccinate synthase: Cphy_1931.
  N-(L-Arginino)succinate => Fumarate. N-(L-Arginino)succinate <=> Fumarate + L-Arginine (R01086, EC 4.3.2.1). Catalysed by argininosuccinate lyase: Cphy_3006.
